DTTP biosynthesis in Veillonella dispar ATCC 17748

Class: Pyrimidine metabolism. Proteins placed by automatic annotation (unreviewed entries).

Member: thymidylate synthase (EC 2.1.1.45). Genes: thyA (VEIDISOL_00573, C4FNN2)
  dUMP + (6R)-5,10-methylene-5,6,7,8-tetrahydrofolate = 7,8-dihydrofolate + dTMP [RHEA:12104]
